Organism: Desulfitobacterium hafniense Y51. Proteins placed by automatic annotation (unreviewed entries).

Sub-pathway: biotin from 7,8-diaminononanoate
Step 2 of 2: biotin synthase (EC 2.8.1.6). Genes: DSY3831 (Q24QS2)
  (4R,5S)-dethiobiotin + (sulfur carrier)-SH + 2 reduced [2Fe-2S]-[ferredoxin] + 2 S-adenosyl-L-methionine = (sulfur carrier)-H + biotin + 2 5'-deoxyadenosine + 2 L-methionine + 2 oxidized [2Fe-2S]-[ferredoxin] [RHEA:22060]

Pathway: biotin biosynthesis (cofactor biosynthesis) in Desulfitobacterium hafniense Y51.
